One subsystem of Lelliottia_amnigena_S10_bc10__testmultiplegenomes_RAST_fbamodel_SEED_model (TheMEMOLab/SalmonMicrobialGenomeAtlas_SMGA), a genome-scale metabolic model of Lelliottia amnigena: 28 reactions and 44 genes.
The model file names no subsystems; reactions are grouped by the subsystem or pathway that their identifiers have in BiGG, VMH, KEGG or MetaCyc, so a group may be only a fragment of its pathway.

1. ATP:L-aspartate 4-phosphotransferase, EC 2.7.2.4
   ATP + L-Aspartate ⇌ ADP + 4-Phospho-L-aspartate  (cytosol_0)
   Genes: Lelliottia_amnigena_S10_bc10__testmultiplegenomes.RAST.CDS.3543 or Lelliottia_amnigena_S10_bc10__testmultiplegenomes.RAST.CDS.3544 or Lelliottia_amnigena_S10_bc10__testmultiplegenomes.RAST.CDS.3133 or Lelliottia_amnigena_S10_bc10__testmultiplegenomes.RAST.CDS.2691

2. L-Aspartate-4-semialdehyde:NADP+ oxidoreductase (phosphorylating), EC 1.2.1.11
   NADPH + H+ + 4-Phospho-L-aspartate → NADP + Phosphate + L-Aspartate4-semialdehyde  (cytosol_0)
   Genes: Lelliottia_amnigena_S10_bc10__testmultiplegenomes.RAST.CDS.2446 or Lelliottia_amnigena_S10_bc10__testmultiplegenomes.RAST.CDS.2447

3. L-Homoserine:NAD+ oxidoreductase, EC 1.1.1.3
   NAD + L-Homoserine ⇌ NADH + H+ + L-Aspartate4-semialdehyde  (cytosol_0)
   Genes: Lelliottia_amnigena_S10_bc10__testmultiplegenomes.RAST.CDS.2691 or Lelliottia_amnigena_S10_bc10__testmultiplegenomes.RAST.CDS.3544 or Lelliottia_amnigena_S10_bc10__testmultiplegenomes.RAST.CDS.3543

4. L-Homoserine:NADP+ oxidoreductase, EC 1.1.1.3
   NADP + L-Homoserine ⇌ NADPH + H+ + L-Aspartate4-semialdehyde  (cytosol_0)
   Genes: Lelliottia_amnigena_S10_bc10__testmultiplegenomes.RAST.CDS.3543 or Lelliottia_amnigena_S10_bc10__testmultiplegenomes.RAST.CDS.3544 or Lelliottia_amnigena_S10_bc10__testmultiplegenomes.RAST.CDS.2691

5. ATP:(R)-glycerate 3-phosphotransferase, EC 2.7.1.31
   ATP + Glycerate → ADP + H+ + 3-Phosphoglycerate  (cytosol_0)
   Genes: Lelliottia_amnigena_S10_bc10__testmultiplegenomes.RAST.CDS.1733 or Lelliottia_amnigena_S10_bc10__testmultiplegenomes.RAST.CDS.1734

6. 3-Phospho-D-glycerate:NAD+ 2-oxidoreductase, EC 1.1.1.95
   NAD + 3-Phosphoglycerate ⇌ NADH + H+ + 3-Phosphonooxypyruvate  (cytosol_0)
   Genes: Lelliottia_amnigena_S10_bc10__testmultiplegenomes.RAST.CDS.1857

7. 3-Phosphoserine:2-oxoglutarate aminotransferase, EC 2.6.1.52
   2-Oxoglutarate + phosphoserine ⇌ L-Glutamate + 3-Phosphonooxypyruvate  (cytosol_0)
   Genes: Lelliottia_amnigena_S10_bc10__testmultiplegenomes.RAST.CDS.4494

8. Aminoacetone:oxygen oxidoreductase(deaminating)(flavin-containing), EC 1.4.3.21, 1.4.3.4
   H2O + O2 + Aminoacetone → NH3 + H2O2 + 2-Oxopropanal  (cytosol_0)
   Genes: Lelliottia_amnigena_S10_bc10__testmultiplegenomes.RAST.CDS.4579 or Lelliottia_amnigena_S10_bc10__testmultiplegenomes.RAST.CDS.4578

9. ATP:L-homoserine O-phosphotransferase, EC 2.7.1.39
   ATP + L-Homoserine → ADP + H+ + O-Phospho-L-homoserine  (cytosol_0)
   Genes: Lelliottia_amnigena_S10_bc10__testmultiplegenomes.RAST.CDS.3545

10. O phospho L homoserine phosphate lyase adding waterL threonine forming, EC 4.2.3.1, 4.2.99.2
   H2O + O-Phospho-L-homoserine → Phosphate + L-Threonine  (cytosol_0)
   Genes: Lelliottia_amnigena_S10_bc10__testmultiplegenomes.RAST.CDS.3546

11. L threonine ammonia lyase 2 oxobutanoate forming, EC 4.3.1.19
   L-Threonine → NH3 + 2-Oxobutyrate  (cytosol_0)
   Genes: Lelliottia_amnigena_S10_bc10__testmultiplegenomes.RAST.CDS.2125 or Lelliottia_amnigena_S10_bc10__testmultiplegenomes.RAST.CDS.2660

12. L-Threonine:NAD+ oxidoreductase, EC 1.1.1.103
   NAD + L-Threonine ⇌ NADH + H+ + L-2-Amino-acetoacetate  (cytosol_0)
   Genes: Lelliottia_amnigena_S10_bc10__testmultiplegenomes.RAST.CDS.2999

13. L threonine acetaldehyde lyase glycine forming, EC 4.1.2.5
   L-Threonine ⇌ Glycine + Acetaldehyde  (cytosol_0)
   Genes: Lelliottia_amnigena_S10_bc10__testmultiplegenomes.RAST.CDS.4437

14. 5,10-Methylenetetrahydrofolate:glycine hydroxymethyltransferase, EC 2.1.2.1
   H2O + Glycine + 5-10-Methylenetetrahydrofolate ⇌ L-Serine + Tetrahydrofolate  (cytosol_0)
   Genes: Lelliottia_amnigena_S10_bc10__testmultiplegenomes.RAST.CDS.1408

15. L-serine ammonia-lyase, EC 4.2.1.13, 4.3.1.17, 4.3.1.19
   L-Serine → NH3 + Pyruvate  (cytosol_0)
   Genes: ((Lelliottia_amnigena_S10_bc10__testmultiplegenomes.RAST.CDS.509 or Lelliottia_amnigena_S10_bc10__testmultiplegenomes.RAST.CDS.1747) and (Lelliottia_amnigena_S10_bc10__testmultiplegenomes.RAST.CDS.509 or Lelliottia_amnigena_S10_bc10__testmultiplegenomes.RAST.CDS.1747)) or Lelliottia_amnigena_S10_bc10__testmultiplegenomes.RAST.CDS.2125 or Lelliottia_amnigena_S10_bc10__testmultiplegenomes.RAST.CDS.2660

16. L serine hydro lyase adding 1 C indol 3 ylglycerol 3 phosphate L tryptophan and glyceraldehyde 3 phosphate forming, EC 4.2.1.20
   L-Serine + Indoleglycerol phosphate → H2O + L-Tryptophan + Glyceraldehyde3-phosphate  (cytosol_0)
   Genes: (Lelliottia_amnigena_S10_bc10__testmultiplegenomes.RAST.CDS.302 or Lelliottia_amnigena_S10_bc10__testmultiplegenomes.RAST.CDS.303) and Lelliottia_amnigena_S10_bc10__testmultiplegenomes.RAST.CDS.301

17. L serine hydro lyase adding homocysteine L cystathionine forming, EC 4.2.1.22
   L-Serine + Homocysteine ⇌ H2O + (2R)-2-azaniumyl-4-{[(2R)-2-azaniumyl-2-carboxylatoethyl]sulfanyl}butanoate  (cytosol_0)
   Genes: Lelliottia_amnigena_S10_bc10__testmultiplegenomes.RAST.CDS.4951 or Lelliottia_amnigena_S10_bc10__testmultiplegenomes.RAST.CDS.4950

18. S aminomethyldihydrolipoylprotein 6S tetrahydrofolate aminomethyltransferase ammonia forming, EC 2.1.2.10
   Tetrahydrofolate + S-Aminomethyldihydrolipoylprotein → NH3 + 5-10-Methylenetetrahydrofolate + Dihydrolipolprotein  (cytosol_0)
   Genes: Lelliottia_amnigena_S10_bc10__testmultiplegenomes.RAST.CDS.1850 and Lelliottia_amnigena_S10_bc10__testmultiplegenomes.RAST.CDS.1849

19. dihydrolipoylprotein:NAD+ oxidoreductase, EC 1.8.1.4
   NAD + Dihydrolipolprotein ⇌ NADH + H+ + Lipoylprotein  (cytosol_0)
   Genes: Lelliottia_amnigena_S10_bc10__testmultiplegenomes.RAST.CDS.3653

20. glycine lipoylprotein oxidoreductase decarboxylating and acceptor aminomethylating, EC 1.4.4.2
   Glycine + H+ + Lipoylprotein → CO2 + S-Aminomethyldihydrolipoylprotein  (cytosol_0)
   Genes: Lelliottia_amnigena_S10_bc10__testmultiplegenomes.RAST.CDS.1846 or Lelliottia_amnigena_S10_bc10__testmultiplegenomes.RAST.CDS.1848 or Lelliottia_amnigena_S10_bc10__testmultiplegenomes.RAST.CDS.1847

21. L-Allothreonine acetaldehyde-lyase, EC 4.1.2.48, 4.1.2.49, 4.1.2.5
   L-Allothreonine ⇌ Glycine + Acetaldehyde  (cytosol_0)
   Genes: Lelliottia_amnigena_S10_bc10__testmultiplegenomes.RAST.CDS.4437

22. Acetyl CoA glycine C acetyltransferase, EC 2.3.1.29
   Acetyl-CoA + Glycine → CoA + L-2-Amino-acetoacetate  (cytosol_0)
   Genes: Lelliottia_amnigena_S10_bc10__testmultiplegenomes.RAST.CDS.2998

23. Succinyl-CoA:glycine C-succinyl-transferase(decarboxylating), EC 2.3.1.37
   Succinyl-CoA + Glycine + H+ → CO2 + CoA + 5-Aminolevulinate  (cytosol_0)
   Genes: unknown gene

24. O phospho L serine phosphohydrolase, EC 3.1.3.3
   H2O + phosphoserine → Phosphate + L-Serine  (cytosol_0)
   Genes: Lelliottia_amnigena_S10_bc10__testmultiplegenomes.RAST.CDS.3515

25. L cystathionine cysteine lyase deaminating 2 oxobutanoate forming, EC 4.4.1.1
   H2O + Cystathionine → NH3 + L-Cysteine + 2-Oxobutyrate  (cytosol_0)
   Genes: Lelliottia_amnigena_S10_bc10__testmultiplegenomes.RAST.CDS.4949

26. D-serine ammonia-lyase, EC 4.3.1.18
   D-Serine → NH3 + Pyruvate  (cytosol_0)
   Genes: Lelliottia_amnigena_S10_bc10__testmultiplegenomes.RAST.CDS.2870

27. D Glycerate NAD plus 2 oxidoreductase, EC 1.1.1.26, 1.1.1.29, 1.1.1.81
   NAD + Glycerate ⇌ NADH + H+ + Hydroxypyruvate  (cytosol_0)
   Genes: Lelliottia_amnigena_S10_bc10__testmultiplegenomes.RAST.CDS.4644 or Lelliottia_amnigena_S10_bc10__testmultiplegenomes.RAST.CDS.4645

28. choline dehydrogenase, EC 1.1.1.1
   NAD + Choline ⇌ NADH + H+ + Betaine aldehyde  (cytosol_0)
   Genes: Lelliottia_amnigena_S10_bc10__testmultiplegenomes.RAST.CDS.2217 or Lelliottia_amnigena_S10_bc10__testmultiplegenomes.RAST.CDS.4904 or Lelliottia_amnigena_S10_bc10__testmultiplegenomes.RAST.CDS.3027 or Lelliottia_amnigena_S10_bc10__testmultiplegenomes.RAST.CDS.406 or Lelliottia_amnigena_S10_bc10__testmultiplegenomes.RAST.CDS.3026 or Lelliottia_amnigena_S10_bc10__testmultiplegenomes.RAST.CDS.405

Subsystem: Glycine, serine and threonine metabolism